Taurine and hypotaurine metabolism - Sphingobacterium mizutaii
KEGG pathway smiz00430
Organism: Sphingobacterium mizutaii (Prokaryotes > Bacteria > Bacteroidota > Sphingobacterium)
Derived from the reference map by orthology, which does not show that the pathway is active here.
Only part of this genome's gene assignments is listed here.
Class: Metabolism > Metabolism of other amino acids

## Reactions
* Taurine => 5-L-Glutamyl-taurine. (5-L-Glutamyl)-peptide + Taurine <=> Peptide + 5-L-Glutamyl-taurine (R01687, EC 2.3.2.2). Catalysed by gamma-glutamyltranspeptidase / glutathione hydrolase: ggt_1 (4412673_03524), ggt_2 (4412673_03783).
* L-Alanine <=> Pyruvate. L-Alanine + NAD+ + H2O <=> Pyruvate + Ammonia + NADH + H+ (R00396, EC 1.4.1.1). Catalysed by alanine dehydrogenase: ald2 (4412673_03545).
